Selenocompound metabolism - Acinetobacter seifertii
KEGG pathway asei00450
Organism: Acinetobacter seifertii (Prokaryotes > Bacteria > other Gammaproteobacteria > Acinetobacter)
The steps and any description are KEGG's general ones. This genome's genes are matched to them by orthology.
Class: Metabolism > Metabolism of other amino acids

Reactions:
L-Selenocysteine => L-Alanine + Hydrogen selenide. L-Selenocysteine + Reduced acceptor <=> Hydrogen selenide + L-Alanine + Acceptor (R03599, EC 4.4.1.16). Catalysed by cysteine desulfurase / selenocysteine lyase: I8T81_11505.
Selenate => Adenylyl selenate. ATP + Selenate <=> Diphosphate + Adenylyl selenate (R04929, EC 2.7.7.4). Catalysed by sulfate adenylyltransferase subunit 1: cysN (I8T81_14010); sulfate adenylyltransferase subunit 2: cysD (I8T81_14015).
L-Selenocystathionine => Selenohomocysteine. L-Selenocystathionine + H2O <=> Selenohomocysteine + Ammonia + Pyruvate (R04941, EC 4.4.1.13). Catalysed by cysteine-S-conjugate beta-lyase: I8T81_02225, metC (I8T81_12550); cysteine-S-conjugate beta-lyase: I8T81_08570.
Selenohomocysteine => L-Selenomethionine. Selenohomocysteine + 5-Methyltetrahydropteroyltri-L-glutamate <=> L-Selenomethionine + Tetrahydropteroyltri-L-glutamate (R09365, EC 2.1.1.13, 2.1.1.14). Catalysed by 5-methyltetrahydrofolate--homocysteine methyltransferase: metH (I8T81_14160); 5-methyltetrahydropteroyltriglutamate--homocysteine methyltransferase: I8T81_15420.
L-Selenomethionine => Selenomethionyl-tRNA(Met). ATP + L-Selenomethionine + tRNA(Met) <=> AMP + Diphosphate + Selenomethionyl-tRNA(Met) (R04773, EC 6.1.1.10). Catalysed by methionyl-tRNA synthetase: metG (I8T81_15125).
Selenite => Hydrogen selenide. Hydrogen selenide + 3 NADP+ + 3 H2O <=> Selenite + 3 NADPH + 5 H+ (R03596, EC 1.8.1.9). Catalysed by thioredoxin reductase (NADPH): trxB (I8T81_14660).
Methylselenic acid => Methaneselenol. 2 NADPH + 2 H+ + Methylselenic acid <=> 2 NADP+ + 2 H2O + Methaneselenol (R09372, EC 1.8.1.9). Catalysed by thioredoxin reductase (NADPH): trxB.
